# Cellular respiration > oxidative phosphorylation > ATP synthase complex > membrane MF0 subcomplex

Organism: Chenopodium quinoa
Source: MapMan bin assignment (PLAZA 5.0)

Cellular respiration > oxidative phosphorylation > ATP synthase complex > membrane MF0 subcomplex > subunit b (1):
- AUR62042328

Cellular respiration > oxidative phosphorylation > ATP synthase complex > membrane MF0 subcomplex > subunit c (1):
AUR62042330

Cellular respiration > oxidative phosphorylation > ATP synthase complex > membrane MF0 subcomplex > subunit d (2):
LOC110683180, LOC110688811

Cellular respiration > oxidative phosphorylation > ATP synthase complex > membrane MF0 subcomplex > subunit g (2):
- AUR62010500
- AUR62017400

Identifier: 2.4.6.1
Parent bin: Cellular respiration > oxidative phosphorylation > ATP synthase complex
Child terms with annotated genes: Cellular respiration > oxidative phosphorylation > ATP synthase complex > membrane MF0 subcomplex > subunit b (1); Cellular respiration > oxidative phosphorylation > ATP synthase complex > membrane MF0 subcomplex > subunit c (1); Cellular respiration > oxidative phosphorylation > ATP synthase complex > membrane MF0 subcomplex > subunit d (2); Cellular respiration > oxidative phosphorylation > ATP synthase complex > membrane MF0 subcomplex > subunit g (2)
